One subsystem of EMBL GEMs Bartonella clarridgeiae 73, a genome-scale metabolic model of Bartonella clarridgeiae 73: 4 reactions and 1 gene.
The model file names no subsystems; reactions are grouped by the subsystem or pathway that their identifiers have in BiGG, VMH, KEGG or MetaCyc, so a group may be only a fragment of its pathway.

1. 3 Hydroxyacyl ACPCoA Transacylase
   (R)-3-Hydroxytetradecanoyl-[acyl-carrier protein] + CoA <-> Acyl carrier protein + (R)-3-hydroxytetradecanoyl-coa  (cytosol)

2. 3 Hydroxyacyl ACPCoA Transacylase
   (R)-3-Hydroxyhexanoyl-[acyl-carrier protein] + CoA <-> Acyl carrier protein + (R)-Hydroxyhexanoyl-CoA  (cytosol)

3. 3R  3 Hydroxyacyl CoANADP oxidoreductase, EC 1.1.1.36
   3-Oxohexanoyl-CoA + H+ + NADPH <-> NADP+ + (R)-Hydroxyhexanoyl-CoA  (cytosol)
   Genes: WP_013544883.1

4. 3R  3 Hydroxyacyl CoANADP oxidoreductase, EC 1.1.1.36
   3-Oxotetradecanoyl-CoA + H+ + NADPH <-> NADP+ + (R)-3-hydroxytetradecanoyl-coa  (cytosol)
   Genes: WP_013544883.1

Subsystem: PHAs Metabolism